Arginine biosynthesis in Limnohabitans 63ED37-2

Genome GCF_001412535.1 (Betaproteobacteria); 11 of 12 orthologous groups present.

- ArgA, N-acetylglutamate synthase (COG1246; EC 2.3.1.1): L63ED372_RS03925 (WP_062403595.1, 448 aa), L63ED372_RS12190 (WP_062406184.1, 163 aa)
- ArgJ, Glutamate N-acetyltransferase (ornithine transacetylase) (COG1364; EC 2.3.1.1;EC 2.3.1.35): L63ED372_RS12740 (WP_062406299.1, 409 aa)
- ArgB, N-acetylglutamate kinase (COG0548; EC 2.7.2.8): L63ED372_RS00530 (WP_062401816.1, 299 aa), L63ED372_RS03925 (WP_062403595.1, 448 aa)
- ArgC, N-acetyl-gamma-glutamylphosphate reductase (COG0002; EC 1.2.1.38): L63ED372_RS15130 (WP_062407135.1, 307 aa)
- ArgD, Acetylornithine aminotransferase (COG4992; EC 2.6.1.11;EC 2.6.1.17): L63ED372_RS09405 (WP_062405581.1, 400 aa)
- ArgE, Acetylornithine deacetylase (COG0624; EC 3.5.1.16): L63ED372_RS02075 (WP_062402615.1, 441 aa), L63ED372_RS02210 (WP_062402684.1, 421 aa), L63ED372_RS02215 (WP_062402687.1, 591 aa), L63ED372_RS06090 (WP_062404354.1, 464 aa), L63ED372_RS07360 (WP_062404901.1, 389 aa), L63ED372_RS13080 (WP_062406430.1, 493 aa), L63ED372_RS13150 (WP_062406456.1, 410 aa)
- CarA, Carbamoylphosphate synthase small subunit (COG0505; EC 6.3.5.5): L63ED372_RS07670 (WP_197275338.1, 387 aa)
- CarB, Carbamoylphosphate synthase large subunit (COG0458; EC 6.3.5.5): L63ED372_RS00650 (WP_062401878.1, 324 aa), L63ED372_RS07665 (WP_062405009.1, 1086 aa)
- ArgF, Ornithine carbamoyltransferase (COG0078; EC 2.1.3.3): L63ED372_RS09410 (WP_062405583.1, 312 aa)
- ArgG, Argininosuccinate synthase (COG0137; EC 6.3.4.5): L63ED372_RS03770 (WP_062403521.1, 446 aa)
- ArgH, Argininosuccinate lyase (COG0165; EC 4.3.2.1): L63ED372_RS09095 (WP_062405477.1, 482 aa)
Not found in this genome: ArgD (COG0160)
